Pathway: O-Antigen nucleotide sugar biosynthesis - Leisingera sp. NJS204
KEGG pathway lej00541
Organism: Leisingera sp. NJS204 (Prokaryotes > Bacteria > Alphaproteobacteria > Leisingera)
Genes are placed on KEGG's reference pathway by orthology. The organism may not use every step.
Class: Metabolism > Glycan biosynthesis and metabolism

dTDP-L-Rha biosynthesis, Glc-1P => dTDP-L-Rha (module M00793, complete in this genome):
(1) D-Glucose 1-phosphate => dTDP-glucose. dTTP + D-Glucose 1-phosphate <=> Diphosphate + dTDP-glucose (R02328, EC 2.7.7.24). Catalysed by glucose-1-phosphate thymidylyltransferase: rfbA (ETW24_22560).
(2) dTDP-glucose => dTDP-4-oxo-6-deoxy-D-glucose. dTDP-glucose <=> dTDP-4-oxo-6-deoxy-D-glucose + H2O (R06513, EC 4.2.1.46). Catalysed by dTDP-glucose 4,6-dehydratase: rfbB (ETW24_22575).
(3) dTDP-4-oxo-6-deoxy-D-glucose <=> dTDP-4-dehydro-beta-L-rhamnose (R06514, EC 5.1.3.13). Catalysed by dTDP-4-dehydrorhamnose 3,5-epimerase: rfbC (ETW24_22580).
(4) dTDP-4-dehydro-beta-L-rhamnose => dTDP-L-rhamnose. dTDP-L-rhamnose + NADP+ <=> dTDP-4-dehydro-beta-L-rhamnose + NADPH + H+ (R02777, EC 1.1.1.133). Catalysed by dTDP-4-dehydrorhamnose reductase: rfbD (ETW24_22565).

GDP-L-Fuc biosynthesis, GDP-Man => GDP-L-Fuc (module M01016, complete in this genome):
(1) GDP-mannose => GDP-4-dehydro-6-deoxy-D-mannose. GDP-mannose <=> GDP-4-dehydro-6-deoxy-D-mannose + H2O (R00888, EC 4.2.1.47). Catalysed by GDPmannose 4,6-dehydratase: gmd (ETW24_22215).
(2) GDP-4-dehydro-6-deoxy-D-mannose => GDP-L-fucose. GDP-L-fucose + NADP+ <=> GDP-4-dehydro-6-deoxy-D-mannose + NADPH + H+ (R05692, EC 1.1.1.271). Catalysed by GDP-L-fucose synthase: ETW24_22210.

UDP-GalNAcA biosynthesis, UDP-GlcNAc => UDP-GalNAcA (module M01036, partly present):
(1) UDP-N-acetyl-alpha-D-glucosamine => UDP-N-acetyl-2-amino-2-deoxy-D-glucuronate. UDP-N-acetyl-alpha-D-glucosamine + 2 NAD+ + H2O <=> UDP-N-acetyl-2-amino-2-deoxy-D-glucuronate + 2 NADH + 2 H+ (R00421, EC 1.1.1.136). Catalysed by UDP-N-acetyl-D-glucosamine/UDP-N-acetyl-D-galactosamine dehydrogenase: tviB (ETW24_21620).
(2) UDP-N-acetyl-2-amino-2-deoxy-D-glucuronate <=> UDP-N-acetyl-D-galactosaminuronic acid. Reaction R08706. No gene is listed for this step.
(3) From the substrate of step 1: UDP-N-acetyl-alpha-D-glucosamine => UDP-N-acetyl-D-galactosamine. Reaction R00418. No gene is listed for this step.
(4) UDP-N-acetyl-D-galactosamine => UDP-N-acetyl-D-galactosaminuronic acid. UDP-N-acetyl-D-galactosamine + 2 NAD+ + H2O <=> UDP-N-acetyl-D-galactosaminuronic acid + 2 NADH + 2 H+ (R06894, EC 1.1.1.-). Catalysed by UDP-N-acetyl-D-glucosamine/UDP-N-acetyl-D-galactosamine dehydrogenase: tviB.

Further reactions:
- UDP-glucose => UDP-glucuronate. UDP-glucose + H2O + 2 NAD+ <=> UDP-glucuronate + 2 NADH + 2 H+ (R00286, EC 1.1.1.22). Catalysed by UDPglucose 6-dehydrogenase: ETW24_22105.
- D-Mannose 1-phosphate <=> GDP-mannose. GTP + D-Mannose 1-phosphate <=> Diphosphate + GDP-mannose (R00885, EC 2.7.7.13). Catalysed by mannose-1-phosphate guanylyltransferase / mannose-6-phosphate isomerase: ETW24_22245.
- D-Glucose 1-phosphate <=> UDP-glucose. UTP + D-Glucose 1-phosphate <=> Diphosphate + UDP-glucose (R00289, EC 2.7.7.9). Catalysed by UTP--glucose-1-phosphate uridylyltransferase: galU (ETW24_19620).
- N-Acetyl-alpha-D-glucosamine 1-phosphate => UDP-N-acetyl-alpha-D-glucosamine. UTP + N-Acetyl-alpha-D-glucosamine 1-phosphate <=> Diphosphate + UDP-N-acetyl-alpha-D-glucosamine (R00416, EC 2.7.7.23). Catalysed by bifunctional UDP-N-acetylglucosamine pyrophosphorylase / glucosamine-1-phosphate N-acetyltransferase: glmU (ETW24_12860).

Other genes on the map:
- galE (ETW24_19615): UDP-glucose 4-epimerase GalE [K01784; EC 5.1.3.2]
- glf (ETW24_22160): UDP-galactopyranose mutase [K01854; EC 5.4.99.9]
- ETW24_22110: NAD-dependent epimerase/dehydratase family protein [K08679; EC 5.1.3.6]

Modules complete in this genome:
- dTDP-L-Rha biosynthesis, Glc-1P => dTDP-L-Rha (M00793)
- GDP-L-Fuc biosynthesis, GDP-Man => GDP-L-Fuc (M01016)
